Phospholipid biosynthesis in Kushneria marisflavi SW32

Genome GCF_002157205.1 (Gammaproteobacteria); 8 of 8 orthologous groups present.

- PlsB, Glycerol-3-phosphate O-acyltransferase (COG2937; EC 2.3.1.15): B9H00_RS03255 (WP_086899458.1, 825 aa)
  sn-glycerol 3-phosphate + an acyl-CoA = a 1-acyl-sn-glycero-3-phosphate + CoA
- PlsC, 1-acyl-sn-glycerol-3-phosphate acyltransferase (COG0204; EC 2.3.1.51): B9H00_RS11685 (WP_086900788.1, 250 aa), B9H00_RS12075 (WP_236944264.1, 650 aa), B9H00_RS15575 (WP_086901419.1, 390 aa), B9H00_RS16680 (WP_086901609.1, 292 aa)
  a 1-acyl-sn-glycero-3-phosphate + an acyl-CoA = a 1,2-diacyl-sn-glycero-3-phosphate + CoA
- CdsA, CDP-diglyceride synthetase (COG0575; EC 2.7.7.41): B9H00_RS12480 (WP_086900916.1, 265 aa)
  a 1,2-diacyl-sn-glycero-3-phosphate + CTP + H(+) = a CDP-1,2-diacyl-sn-glycerol + diphosphate
- Cls, Phosphatidylserine/phosphatidylglycerophosphate/cardiolipin synthase (COG1502; EC 2.7.8.8): B9H00_RS00065 (WP_086898928.1, 473 aa), B9H00_RS03250 (WP_086899457.1, 375 aa), B9H00_RS06950 (WP_086900037.1, 254 aa), B9H00_RS11740 (WP_169713438.1, 487 aa)
  a CDP-1,2-diacyl-sn-glycerol + L-serine = a 1,2-diacyl-sn-glycero-3-phospho-L-serine + CMP + H(+)
- Psd, Phosphatidylserine decarboxylase (COG0688; EC 4.1.1.65): B9H00_RS14140 (WP_086901903.1, 292 aa)
  a 1,2-diacyl-sn-glycero-3-phospho-L-serine + H(+) = a 1,2-diacyl-sn-glycero-3-phosphoethanolamine + CO2
- PgsA, Phosphatidylglycerophosphate synthase (COG0558; EC 2.7.8.5): B9H00_RS02250 (WP_086901653.1, 245 aa), B9H00_RS04245 (WP_086899619.1, 182 aa)
  a CDP-1,2-diacyl-sn-glycerol + sn-glycerol 3-phosphate = a 1,2-diacyl-sn-glycero-3-phospho-(1'-sn-glycero-3'-phosphate) + CMP + H(+)
- PgpA, Phosphatidylglycerophosphatase A (COG1267; EC 3.1.3.27): B9H00_RS13640 (WP_086620443.1, 157 aa)
  a 1,2-diacyl-sn-glycero-3-phospho-(1'-sn-glycero-3'-phosphate) + H2O = a 1,2-diacyl-sn-glycero-3-phospho-(1'-sn-glycerol) + phosphate
- PgpB, Membrane-associated phospholipid phosphatase (COG0671; EC 3.1.3.27): B9H00_RS00100 (WP_157663146.1, 199 aa), B9H00_RS01295 (WP_086899135.1, 472 aa), B9H00_RS16665 (WP_086901607.1, 189 aa)
  a 1,2-diacyl-sn-glycero-3-phospho-(1'-sn-glycero-3'-phosphate) + H2O = a 1,2-diacyl-sn-glycero-3-phospho-(1'-sn-glycerol) + phosphate
